Organism: Mediterraneibacter catenae. Proteins placed by automatic annotation (unreviewed entries).

Sub-pathway: prephenate from chorismate
Step 1 of 1: chorismate mutase (EC 5.4.99.5); prephenate dehydratase (EC 4.2.1.51). Genes: pheA (FNY66_07475, A0A5M9I2Z7)
  chorismate = prephenate [RHEA:13897]
  prephenate + H(+) = 3-phenylpyruvate + CO2 + H2O [RHEA:21648]

Pathway: prephenate biosynthesis (metabolic intermediate biosynthesis) in Mediterraneibacter catenae.
